Chorismate biosynthesis in Lysobacter dokdonensis DS-58

Class: Metabolic intermediate biosynthesis. Proteins placed by automatic annotation (unreviewed entries).

Sub-pathway: chorismate from D-erythrose 4-phosphate and phosphoenolpyruvate
Step 2 of 7: 3-dehydroquinate synthase (EC 4.2.3.4). Genes: aroB (LF41_1991, A0A0A2WXQ3)
  7-phospho-2-dehydro-3-deoxy-D-arabino-heptonate = 3-dehydroquinate + phosphate [RHEA:21968]
Step 3 of 7: 3-dehydroquinate dehydratase (EC 4.2.1.10). Genes: aroQ (LF41_1601, A0A0A2WDG2)
  3-dehydroquinate = 3-dehydroshikimate + H2O [RHEA:21096]
Step 4 of 7: shikimate dehydrogenase (NADP(+)) (EC 1.1.1.25). Genes: aroE (LF41_3133, A0A0A2WFX6)
  shikimate + NADP(+) = 3-dehydroshikimate + NADPH + H(+) [RHEA:17737]
Step 5 of 7: shikimate kinase (EC 2.7.1.71). Genes: aroK (LF41_1990, A0A0A2WDH0)
  shikimate + ATP = 3-phosphoshikimate + ADP + H(+) [RHEA:13121]
Step 6 of 7: 3-phosphoshikimate 1-carboxyvinyltransferase (EC 2.5.1.19). Genes: aroA (LF41_3061, A0A0A2X2D6)
  3-phosphoshikimate + phosphoenolpyruvate = 5-O-(1-carboxyvinyl)-3-phosphoshikimate + phosphate [RHEA:21256]
Step 7 of 7: chorismate synthase (EC 4.2.3.5). Genes: aroC (LF41_2505, A0A0A2WIH7)
  5-O-(1-carboxyvinyl)-3-phosphoshikimate = chorismate + phosphate [RHEA:21020]
